Adenosylcobalamin biosynthesis in Turneriella parva DSM 21527

Class: Cofactor biosynthesis. Proteins placed by automatic annotation (unreviewed entries).

Sub-pathway: adenosylcobalamin from cob(II)yrinate a,c-diamide
Step 2 of 7: corrinoid adenosyltransferase (EC 2.5.1.17). Genes: Turpa_3108 (I4B8Z0)
  2 cob(II)yrinate a,c diamide + reduced [electron-transfer flavoprotein] + 2 ATP = 2 adenosylcob(III)yrinate a,c-diamide + 2 triphosphate + oxidized [electron-transfer flavoprotein] + 3 H(+) [RHEA:11528]
  2 cob(II)alamin + reduced [electron-transfer flavoprotein] + 2 ATP = 2 adenosylcob(III)alamin + 2 triphosphate + oxidized [electron-transfer flavoprotein] + 3 H(+) [RHEA:28671]
